FAD biosynthesis in Neokomagataea tanensis

Class: Cofactor biosynthesis. Proteins placed by automatic annotation (unreviewed entries).

Sub-pathway: FAD from FMN
Step 1 of 1: FAD synthase (EC 2.7.7.2); riboflavin kinase (EC 2.7.1.26). Genes: D5366_03210 (A0A4Y6V2X2)
  FMN + ATP + H(+) = FAD + diphosphate [RHEA:17237]
  riboflavin + ATP = FMN + ADP + H(+) [RHEA:14357]
